Clusters of the STRING functional association network
Organism: Cynara cardunculus var. scolymus

Mixed, incl. Cell wall/vacuolar inhibitor of fructosidase, and Bet v I/Major latex protein: Ccrd_025161, Ccrd_024888, Ccrd_007132, Ccrd_005870, Ccrd_004305, Ccrd_001671, Ccrd_000233, Ccrd_022888, Ccrd_016282, Ccrd_016237, Ccrd_008099, Ccrd_007788, Ccrd_002172, Ccrd_000236, Ccrd_021040, Ccrd_018915, Ccrd_004741, Ccrd_003449
Mixed, incl. Cell wall/vacuolar inhibitor of fructosidase, and F-box associated interaction domain: Ccrd_024888, Ccrd_007132, Ccrd_005870, Ccrd_004305, Ccrd_001671, Ccrd_000233, Ccrd_022888, Ccrd_016282, Ccrd_007788, Ccrd_000236, Ccrd_021040, Ccrd_004741, Ccrd_003449
Mixed, incl. Terpene cyclase-like 1, C-terminal domain, and F-box associated interaction domain: Ccrd_024888, Ccrd_005870, Ccrd_022888, Ccrd_000236, Ccrd_021040
Mixed, incl. Cell wall/vacuolar inhibitor of fructosidase, and Dehydrin: Ccrd_007132, Ccrd_001671, Ccrd_007788, Ccrd_004741, Ccrd_003449
Mixed, incl. Cell wall/vacuolar inhibitor of fructosidase, and Pathogenesis-related protein Bet v I family: Ccrd_025161, Ccrd_016237, Ccrd_008099, Ccrd_002172, Ccrd_018915
Mixed, incl. WAT1-related protein, and Protein of unknown function DUF674: Ccrd_026775, Ccrd_026412, Ccrd_007159, Ccrd_006550, Ccrd_006306, Ccrd_005285, Ccrd_005139, Ccrd_003407, Ccrd_003132, Ccrd_002601, Ccrd_002156, Ccrd_001154, Ccrd_000531, Ccrd_000248, Ccrd_022738, Ccrd_022883, Ccrd_021838, Ccrd_020784, Ccrd_020387, Ccrd_020270, Ccrd_019858, Ccrd_019203, Ccrd_016047, Ccrd_015295, Ccrd_014790, Ccrd_011675, Ccrd_009500, Ccrd_007214, Ccrd_005191, Ccrd_003689, Ccrd_002344, Ccrd_003196, Ccrd_001971, Ccrd_022621, Ccrd_015428, Ccrd_010801, Ccrd_020627, Ccrd_019283, Ccrd_015282
Mixed, incl. WAT1-related protein, and Protein of unknown function DUF674: Ccrd_026775, Ccrd_026412, Ccrd_007159, Ccrd_006550, Ccrd_006306, Ccrd_005285, Ccrd_005139, Ccrd_003407, Ccrd_003132, Ccrd_002601, Ccrd_002156, Ccrd_001154, Ccrd_000531, Ccrd_000248, Ccrd_022883, Ccrd_021838, Ccrd_020784, Ccrd_020387, Ccrd_020270, Ccrd_019203, Ccrd_016047, Ccrd_014790, Ccrd_009500, Ccrd_007214, Ccrd_005191, Ccrd_003689, Ccrd_002344, Ccrd_003196, Ccrd_001971, Ccrd_022621, Ccrd_015428, Ccrd_010801, Ccrd_020627, Ccrd_015282
Mostly uncharacterized, incl. Protein of unknown function DUF674, and Myosin-binding protein: Ccrd_026775, Ccrd_026412, Ccrd_007159, Ccrd_006550, Ccrd_006306, Ccrd_005139, Ccrd_003407, Ccrd_003132, Ccrd_002156, Ccrd_000531, Ccrd_022883, Ccrd_021838, Ccrd_020784, Ccrd_020387, Ccrd_020270, Ccrd_019203, Ccrd_014790, Ccrd_009500, Ccrd_007214, Ccrd_005191, Ccrd_003689, Ccrd_003196, Ccrd_001971, Ccrd_022621, Ccrd_015428, Ccrd_015282
Mixed, incl. Myosin-binding protein, and FCERI mediated MAPK activation: Ccrd_026775, Ccrd_007159, Ccrd_006550, Ccrd_006306, Ccrd_005139, Ccrd_003407, Ccrd_000531, Ccrd_022883, Ccrd_020784, Ccrd_019203, Ccrd_014790, Ccrd_007214, Ccrd_005191, Ccrd_003196, Ccrd_001971, Ccrd_022621, Ccrd_015428, Ccrd_015282
Mixed, incl. Myosin-binding protein, and Cilium: Ccrd_007159, Ccrd_006306, Ccrd_005139, Ccrd_022883, Ccrd_019203, Ccrd_014790, Ccrd_007214, Ccrd_003196, Ccrd_001971, Ccrd_022621, Ccrd_015428, Ccrd_015282
Mixed, incl. Myosin-binding protein, and Cilium: Ccrd_007159, Ccrd_005139, Ccrd_022883, Ccrd_001971, Ccrd_022621, Ccrd_015428, Ccrd_015282
Protein of unknown function DUF674, and FCP1 homology domain: Ccrd_026412, Ccrd_002156, Ccrd_021838, Ccrd_020387, Ccrd_009500
Mixed, incl. Protein of unknown function DUF3537, and Senescence regulator: Ccrd_005285, Ccrd_001154, Ccrd_000248, Ccrd_016047, Ccrd_002344, Ccrd_020627
Mixed, incl. Endoplasmic reticulum vesicle transporter, and GTP-binding protein EngA: Ccrd_007684, Ccrd_007191, Ccrd_000837, Ccrd_023341, Ccrd_022642, Ccrd_022208, Ccrd_019898, Ccrd_019441, Ccrd_006721, Ccrd_021090, Ccrd_019812, Ccrd_019442, Ccrd_010662, Ccrd_001087, Ccrd_019008, Ccrd_014366, Ccrd_012214
Mixed, incl. NADPH oxidase Respiratory burst, and Phosphorelay response regulator activity: Ccrd_022738, Ccrd_019858, Ccrd_015295, Ccrd_011675, Ccrd_019283
Mixed, incl. Zinc finger protein CONSTANS-like, and Protein ENHANCED DISEASE RESISTANCE 2, C-terminal: Ccrd_007882, Ccrd_006273, Ccrd_006126, Ccrd_005281, Ccrd_002065, Ccrd_001680, Ccrd_023297, Ccrd_021331, Ccrd_021352, Ccrd_019142, Ccrd_014045, Ccrd_013566, Ccrd_012973, Ccrd_012526, Ccrd_007814, Ccrd_003154, Ccrd_021328, Ccrd_015273, Ccrd_012933, Ccrd_012545, Ccrd_007750, Ccrd_015793
Mixed, incl. Zinc finger protein CONSTANS-like, and Protein ENHANCED DISEASE RESISTANCE 2, C-terminal: Ccrd_007882, Ccrd_006273, Ccrd_006126, Ccrd_005281, Ccrd_002065, Ccrd_001680, Ccrd_023297, Ccrd_021331, Ccrd_019142, Ccrd_013566, Ccrd_012526, Ccrd_021328, Ccrd_012933, Ccrd_012545, Ccrd_015793
Mixed, incl. AT4G37440-like, and GBF-interacting protein 1, N-terminal: Ccrd_006273, Ccrd_021331, Ccrd_013566, Ccrd_012933, Ccrd_015793
Mixed, incl. Reticulon-like protein B17/18/21, and Zinc finger protein CONSTANS-like: Ccrd_007882, Ccrd_002065, Ccrd_001680, Ccrd_023297, Ccrd_021328
Mixed, incl. GTP-binding protein EngA, and Endoplasmic reticulum vesicle transporter: Ccrd_007684, Ccrd_007191, Ccrd_022642, Ccrd_022208, Ccrd_006721, Ccrd_019442, Ccrd_001087, Ccrd_019008, Ccrd_014366, Ccrd_012214
Mixed, incl. Regulation of iron ion transport, and Abaxial cell fate specification: Ccrd_021352, Ccrd_014045, Ccrd_012973, Ccrd_007814, Ccrd_003154, Ccrd_015273, Ccrd_007750
Mixed, incl. GTP-binding protein EngA, and Ferrous iron transport protein B: Ccrd_007191, Ccrd_022208, Ccrd_006721, Ccrd_001087, Ccrd_014366
Mixed, incl. Plant lipid transfer protein / seed storage protein / trypsin-alpha amylase inhibitor domain family, and Transcription factor PRE: Ccrd_025787, Ccrd_025526, Ccrd_025510, Ccrd_024657, Ccrd_024124, Ccrd_008743, Ccrd_006967, Ccrd_006426, Ccrd_005466, Ccrd_004083, Ccrd_003949, Ccrd_003719, Ccrd_003175, Ccrd_003023, Ccrd_002900, Ccrd_002416, Ccrd_001776, Ccrd_000670, Ccrd_022991, Ccrd_023057, Ccrd_023010, Ccrd_021814, Ccrd_021052, Ccrd_019094, Ccrd_017535, Ccrd_017438, Ccrd_017421, Ccrd_017221, Ccrd_017036, Ccrd_016107, Ccrd_015780, Ccrd_015475, Ccrd_013865, Ccrd_013089, Ccrd_012942, Ccrd_011766, Ccrd_010507, Ccrd_010221, Ccrd_009263, Ccrd_026871, Ccrd_025900, Ccrd_008537, Ccrd_007837, Ccrd_007429, Ccrd_006037, Ccrd_001252, Ccrd_000136, Ccrd_022901, Ccrd_022771, Ccrd_019690, Ccrd_019930, Ccrd_019426, Ccrd_018936, Ccrd_016820, Ccrd_014835, Ccrd_023950, Ccrd_025072, Ccrd_006926, Ccrd_003002, Ccrd_019165
Mostly uncharacterized, incl. Plant lipid transfer protein / seed storage protein / trypsin-alpha amylase inhibitor domain family, and Transcription factor PRE: Ccrd_025787, Ccrd_025526, Ccrd_024124, Ccrd_008743, Ccrd_006967, Ccrd_006426, Ccrd_005466, Ccrd_003949, Ccrd_003719, Ccrd_002900, Ccrd_002416, Ccrd_001776, Ccrd_000670, Ccrd_022991, Ccrd_023057, Ccrd_021814, Ccrd_021052, Ccrd_019094, Ccrd_017535, Ccrd_017438, Ccrd_017421, Ccrd_017221, Ccrd_017036, Ccrd_016107, Ccrd_015780, Ccrd_015475, Ccrd_013865, Ccrd_013089, Ccrd_012942, Ccrd_011766, Ccrd_010507, Ccrd_010221, Ccrd_009263, Ccrd_026871, Ccrd_025900, Ccrd_008537, Ccrd_007429, Ccrd_006037, Ccrd_001252, Ccrd_000136, Ccrd_022901, Ccrd_019690, Ccrd_019930, Ccrd_019426, Ccrd_018936, Ccrd_016820, Ccrd_014835, Ccrd_023950, Ccrd_025072, Ccrd_006926, Ccrd_003002, Ccrd_019165
Mostly uncharacterized, incl. Plant lipid transfer protein / seed storage protein / trypsin-alpha amylase inhibitor domain family, and Transcription factor ILI2-like: Ccrd_025787, Ccrd_025526, Ccrd_024124, Ccrd_008743, Ccrd_006967, Ccrd_006426, Ccrd_005466, Ccrd_003949, Ccrd_003719, Ccrd_002900, Ccrd_002416, Ccrd_022991, Ccrd_023057, Ccrd_021814, Ccrd_021052, Ccrd_019094, Ccrd_017535, Ccrd_017421, Ccrd_017221, Ccrd_017036, Ccrd_016107, Ccrd_015780, Ccrd_015475, Ccrd_013865, Ccrd_013089, Ccrd_012942, Ccrd_011766, Ccrd_010507, Ccrd_010221, Ccrd_009263, Ccrd_026871, Ccrd_008537, Ccrd_007429, Ccrd_006037, Ccrd_001252, Ccrd_000136, Ccrd_022901, Ccrd_019690, Ccrd_019930, Ccrd_019426, Ccrd_018936, Ccrd_016820, Ccrd_014835, Ccrd_023950, Ccrd_025072, Ccrd_006926, Ccrd_019165
Mostly uncharacterized, incl. Transcription factor ILI2-like, and IQ domain-containing protein IQM: Ccrd_025526, Ccrd_008743, Ccrd_006967, Ccrd_006426, Ccrd_005466, Ccrd_003949, Ccrd_022991, Ccrd_023057, Ccrd_021814, Ccrd_021052, Ccrd_019094, Ccrd_017535, Ccrd_017421, Ccrd_017221, Ccrd_015780, Ccrd_015475, Ccrd_013865, Ccrd_013089, Ccrd_012942, Ccrd_011766, Ccrd_010507, Ccrd_010221, Ccrd_009263, Ccrd_007429, Ccrd_006037, Ccrd_000136, Ccrd_022901, Ccrd_019930, Ccrd_019426, Ccrd_016820, Ccrd_014835, Ccrd_023950, Ccrd_025072, Ccrd_006926, Ccrd_019165
Mostly uncharacterized, incl. IQ domain-containing protein IQM, and Transcription factor ILI2-like: Ccrd_025526, Ccrd_008743, Ccrd_006967, Ccrd_006426, Ccrd_003949, Ccrd_023057, Ccrd_021814, Ccrd_021052, Ccrd_019094, Ccrd_017221, Ccrd_015780, Ccrd_015475, Ccrd_011766, Ccrd_010221, Ccrd_009263, Ccrd_007429, Ccrd_006037, Ccrd_000136, Ccrd_022901, Ccrd_019930, Ccrd_019426, Ccrd_016820, Ccrd_014835, Ccrd_023950, Ccrd_025072, Ccrd_006926, Ccrd_019165
Mostly uncharacterized, incl. Divalent ion tolerance protein, CutA, and Regulation of amine transport: Ccrd_025526, Ccrd_008743, Ccrd_006426, Ccrd_023057, Ccrd_021052, Ccrd_019094, Ccrd_010221, Ccrd_009263, Ccrd_007429, Ccrd_000136, Ccrd_019426, Ccrd_014835, Ccrd_023950, Ccrd_006926, Ccrd_019165
Mixed, incl. Divalent ion tolerance protein, CutA, and Regulation of amine transport: Ccrd_025526, Ccrd_021052, Ccrd_019094, Ccrd_010221, Ccrd_009263, Ccrd_000136, Ccrd_019426, Ccrd_014835, Ccrd_006926, Ccrd_019165
Mixed, incl. Divalent ion tolerance protein, CutA, and Regulation of amine transport: Ccrd_019094, Ccrd_010221, Ccrd_000136, Ccrd_014835, Ccrd_006926
Mixed, incl. VQ motif-containing protein 8/17/18/20/21/25, and Purine nucleobase transmembrane transport: Ccrd_008743, Ccrd_006426, Ccrd_023057, Ccrd_007429, Ccrd_023950
Mixed, incl. Hydrophobic seed protein domain, and Non-specific lipid-transfer protein type 2: Ccrd_006967, Ccrd_003949, Ccrd_017221, Ccrd_015780, Ccrd_006037
Mixed, incl. Transcription factor ILI2-like, and DNA2/NAM7-like helicase: Ccrd_022991, Ccrd_017535, Ccrd_017421, Ccrd_013865, Ccrd_012942
Mixed, incl. Innate immune response-activating signal transduction, and Bap31/Bap29 transmembrane region: Ccrd_025787, Ccrd_024124, Ccrd_002900, Ccrd_002416, Ccrd_017036, Ccrd_016107, Ccrd_008537, Ccrd_001252, Ccrd_019690, Ccrd_018936
Mixed, incl. Bap31/Bap29 transmembrane region, and Transcription factor PRE: Ccrd_025787, Ccrd_024124, Ccrd_002900, Ccrd_016107, Ccrd_019690
Mixed, incl. Innate immune response-activating signal transduction, and Non-specific lipid-transfer protein type 2: Ccrd_002416, Ccrd_017036, Ccrd_008537, Ccrd_001252, Ccrd_018936
Mixed, incl. Chaperone protein AtJ6-like, and Transcription factor PRE: Ccrd_001776, Ccrd_000670, Ccrd_017438, Ccrd_025900, Ccrd_003002
Mixed, incl. Blue light signaling pathway, and Non-specific lipid-transfer protein type 2: Ccrd_006600, Ccrd_000093, Ccrd_009568, Ccrd_012765, Ccrd_024807, Ccrd_016978
Mixed, incl. Protein of unknown function DUF1195, and Transcription factor PRE: Ccrd_004512, Ccrd_000930, Ccrd_023760, Ccrd_018880, Ccrd_012384, Ccrd_007674, Ccrd_012501
Mixed, incl. IRK-interacting protein-like, and Protein JASON: Ccrd_007849, Ccrd_007166, Ccrd_005254, Ccrd_003656, Ccrd_012924
